One subsystem of EMBL GEMs Limnohabitans planktonicus II D5, a genome-scale metabolic model of Limnohabitans planktonicus II D5: 11 reactions and 18 genes.
The model file names no subsystems; reactions are grouped by the subsystem or pathway that their identifiers have in BiGG, VMH, KEGG or MetaCyc, so a group may be only a fragment of its pathway.

1. Oxoglutarate dehydrogenase (dihydrolipoamide S-succinyltransferase), EC 2.3.1.61
   CoA + S Succinyldihydrolipoamide → Succinyl-CoA + Dihydrolipoamide  (cytosol)
   Genes: WP_053176521.1

2. Succinyl-CoA synthetase (ADP-forming), EC 6.2.1.5
   ATP + CoA + Succinate ⇌ ADP + Phosphate + Succinyl-CoA  (cytosol)
   Genes: WP_053173032.1 and WP_053173034.1

3. Fumarase, EC 4.2.1.2
   Fumarate + H2O ⇌ L-Malate  (cytosol)
   Genes: WP_053169967.1 or WP_053175188.1

4. Malate dehydrogenase, EC 1.1.1.37
   L-Malate + NAD+ ⇌ H+ + NADH + Oxaloacetate  (cytosol)
   Genes: WP_053168699.1 or WP_053173961.1

5. Citrate synthase, EC 2.3.3.3
   Acetyl-CoA + H2O + Oxaloacetate → Citrate + CoA + H+  (cytosol)
   Genes: WP_053173950.1

6. Aconitase, EC 4.2.1.3
   Citrate ⇌ Isocitrate  (cytosol)
   Genes: WP_053173966.1

7. Aconitase (half-reaction B, Isocitrate hydro-lyase), EC 4.2.1.3
   Cis-Aconitate + H2O ⇌ Isocitrate  (cytosol)
   Genes: WP_053173966.1

8. Isocitrate dehydrogenase (NADP), EC 1.1.1.42
   Isocitrate + NADP+ ⇌ 2-Oxoglutarate + CO2 + NADPH  (cytosol)
   Genes: WP_053173180.1

9. 2-Oxogluterate dehydrogenase, EC 2.3.1.61
   2-Oxoglutarate + CoA + NAD+ → CO2 + NADH + Succinyl-CoA  (cytosol)
   Genes: (WP_053175723.1 and WP_053176521.1 and WP_053176523.1) or (WP_053176517.1 and WP_053176521.1 and WP_053176523.1)

10. Aconitase (half-reaction A, Citrate hydro-lyase), EC 4.2.1.3
   Citrate ⇌ Cis-Aconitate + H2O  (cytosol)
   Genes: WP_053173966.1

11. Succinate dehydrogenase, EC 1.3.5.1
   FADH2 + Fumarate → FAD + Succinate  (cytosol)
   Genes: WP_053169319.1 or (WP_053173954.1 and WP_053173956.1 and WP_053173957.1 and WP_053173959.1)

Genes: WP_053173966.1, WP_053176521.1, WP_053175723.1, WP_053176523.1, WP_053176517.1, WP_053173950.1, WP_053169967.1, WP_053175188.1, WP_053173180.1, WP_053168699.1, WP_053173961.1, WP_053169319.1, WP_053173954.1, WP_053173956.1, WP_053173957.1, WP_053173959.1, WP_053173032.1, WP_053173034.1

Subsystem: Citric Acid Cycle